5-phospho-alpha-D-ribose 1-diphosphate biosynthesis in Marilutibacter maris

Class: Metabolic intermediate biosynthesis. Proteins placed by automatic annotation (unreviewed entries).

Sub-pathway: 5-phospho-alpha-D-ribose 1-diphosphate from D-ribose 5-phosphate (route I)
Step 1 of 1: ribose-phosphate diphosphokinase (EC 2.7.6.1). Genes: prs (C9I47_2359, A0A2U9TBV0)
  D-ribose 5-phosphate + ATP = 5-phospho-alpha-D-ribose 1-diphosphate + AMP + H(+) [RHEA:15609]
